EMBL GEMs Pedobacter suwonensis DSM 18130: Arginine and proline metabolism
Organism: Pedobacter suwonensis DSM 18130
26 reactions and 25 genes.
The model file names no subsystems; reactions are grouped by the subsystem or pathway that their identifiers have in BiGG, VMH, KEGG or MetaCyc, so a group may be only a fragment of its pathway.

reaction | equation | compartment | EC | gene rule | PMID
Acetylornithine transaminase | N2-Acetyl-L-ornithine + 2-Oxoglutarate ⇌ N-Acetyl-L-glutamate 5-semialdehyde + L-Glutamate | cytosol | 2.6.1.11 | WP_090986234.1 or WP_090986518.1 | -
N-acetyl-g-glutamyl-phosphate reductase | N-Acetyl-L-glutamate 5-semialdehyde + NADP+ + Phosphate ⇌ N-Acetyl-L-glutamyl 5-phosphate + H+ + NADPH | cytosol | 1.2.1.38 | WP_090986381.1 | -
N-acetylornithine deacetylase | N-Acetyl-L-glutamate 5-semialdehyde + H2O → Acetate + L-Glutamate 5-semialdehyde | cytosol | - | - | -
L-glutamate 5-semialdehyde dehydratase (spontaneous) | L-Glutamate 5-semialdehyde → 1-Pyrroline-5-carboxylate + H+ + H2O | cytosol | - | none (spontaneous) | -
1-pyrroline-5-carboxylate dehydrogenase | 1-Pyrroline-5-carboxylate + 2 H2O + NAD+ → L-Glutamate + H+ + NADH | cytosol | 1.5.1.12 | WP_090983961.1 | -
N-acetylglutamate synthase | Acetyl-CoA + L-Glutamate → N-Acetyl-L-glutamate + CoA + H+ | cytosol | 2.3.1.1 | WP_090986947.1 | -
Acetylglutamate kinase | N-Acetyl-L-glutamate + ATP → N-Acetyl-L-glutamyl 5-phosphate + ADP | cytosol | 2.7.2.8 | WP_090986387.1 | -
Glutamate 5-kinase | ATP + L-Glutamate → ADP + L-Glutamate 5-phosphate | cytosol | 2.7.2.11 | WP_090981300.1 | -
Glutamate-5-semialdehyde dehydrogenase | L-Glutamate 5-phosphate + H+ + NADPH → L-Glutamate 5-semialdehyde + NADP+ + Phosphate | cytosol | 1.2.1.41 | WP_090981298.1 | -
Pyrroline-5-carboxylate reductase | 1-Pyrroline-5-carboxylate + 2 H+ + NADPH → NADP+ + L-Proline | cytosol | 1.5.1.2 | WP_090986389.1 | -
Pyrroline-5-carboxylate reductase(nadh) | 1-Pyrroline-5-carboxylate + 2 H+ + NADH → NAD+ + L-Proline | cytosol | 1.5.99.8 | WP_090986389.1 | -
Adenosylmethionine decarboxylase | S-Adenosyl-L-methionine + H+ → S-Adenosylmethioninamine + CO2 | cytosol | 4.1.1.50 | WP_090987890.1 | -
Spermidine synthase | S-Adenosylmethioninamine + Putrescine → 5-Methylthioadenosine + H+ + Spermidine | cytosol | 2.5.1.16 | WP_090987897.1 | -
Methylthioadenosine nucleosidase | 5-Methylthioadenosine + H2O → 5-Methylthio-D-ribose + Adenine | cytosol | 3.2.2.9 | - | -
Carbamoyl-phosphate synthase (glutamine-hydrolysing) | 2 ATP + L-Glutamine + H2O + Bicarbonate → 2 ADP + Carbamoyl phosphate + L-Glutamate + 2 H+ + Phosphate | cytosol | 6.3.5.5 | WP_090981080.1 or carA or (WP_090981080.1 and carA) | -
Ornithine carbamoyltransferase | Carbamoyl phosphate + Ornithine ⇌ L-Citrulline + H+ + Phosphate | cytosol | 2.1.3.3 | WP_090986385.1 | -
Argininosuccinate synthase | L-Aspartate + ATP + L-Citrulline → AMP + N(omega)-(L-Arginino)succinate + H+ + Diphosphate | cytosol | 6.3.4.5 | WP_090979688.1 or WP_090986379.1 or WP_090986396.1 | -
Argininosuccinate lyase | N(omega)-(L-Arginino)succinate ⇌ L-Arginine + Fumarate | cytosol | 4.3.2.1 | WP_090986396.1 | -
Arginine decarboxylase | L-Arginine + H+ → Agmatine + CO2 | cytosol | 4.1.1.19 | DV942_RS02915 | -
Agmatinase | Agmatine + H2O → Putrescine + Urea | cytosol | 3.5.3.11 | WP_090983792.1 | -
Putrescine Transaminase | 2-Oxoglutarate + Putrescine → 4-Aminobutanal + L-Glutamate | cytosol | 2.6.1.82 | WP_090986234.1 | -
Aminobutyraldehyde dehydrogenase | 4-Aminobutanal + H2O + NAD+ → 4-Aminobutanoate + 2 H+ + NADH | cytosol | 1.2.1.3 | WP_090983390.1 | -
4-aminobutyrate transaminase | 4-Aminobutanoate + 2-Oxoglutarate → L-Glutamate + Succinic semialdehyde | cytosol | 2.6.1.19 | WP_090981596.1 or WP_090985349.1 | -
Succinate-semialdehyde dehydrogenase (NAD) | H2O + NAD+ + Succinic semialdehyde → 2 H+ + NADH + Succinate | cytosol | 1.2.1.24 | WP_090981794.1 | -
Succinate-semialdehyde dehydrogenase (NADP) | H2O + NADP+ + Succinic semialdehyde → 2 H+ + NADPH + Succinate | cytosol | 1.2.1.79 | WP_090980073.1 or WP_090987001.1 | -
Ornithine transaminase | 2-Oxoglutarate + Ornithine → L-Glutamate + L-Glutamate 5-semialdehyde | cytosol | 2.6.1.13 | WP_090986234.1 | -